7-cyano-7-deazaguanine biosynthesis in Burkholderia singularis

Class: Purine metabolism. Proteins placed by automatic annotation (unreviewed entries).

Member: 6-carboxytetrahydropterin synthase (EC 4.1.2.50). Genes: WS67_13895 (A0A103E1Z9)
  7,8-dihydroneopterin 3'-triphosphate + H2O = 6-carboxy-5,6,7,8-tetrahydropterin + triphosphate + acetaldehyde + 2 H(+) [RHEA:27966]
Member: 7-carboxy-7-deazaguanine synthase (EC 4.3.99.3). Genes: queE (WS67_13890, A0A118DNM1)
  6-carboxy-5,6,7,8-tetrahydropterin + H(+) = 7-carboxy-7-carbaguanine + NH4(+) [RHEA:27974]
Member: 7-cyano-7-deazaguanine synthase (EC 6.3.4.20). Genes: queC (WS67_13885, A0A118DNM2)
  7-carboxy-7-carbaguanine + NH4(+) + 2 ATP = 7-cyano-7-carbaguanine + 2 AMP + 2 diphosphate + 2 H(+) [RHEA:27982]
